Protein modification > targeting peptide maturation > endomembrane system > gamma secretase complex > component APH1
Trochodendron aralioides, MapMan bin assignment (PLAZA 5.0)

Identifier: 18.11.1.5.4
Parent bin: Protein modification > targeting peptide maturation > endomembrane system > gamma secretase complex

Genes assigned to this bin (1):
- TAR633G2589
